L-threonine biosynthesis in Pseudoselenomonas ruminantium

Class: Amino-acid biosynthesis. Proteins placed by automatic annotation (unreviewed entries).

Sub-pathway: L-threonine from L-aspartate
Step 1 of 5: aspartate kinase (EC 2.7.2.4). Genes: SAMN02910323_0197 (A0A1K1QYN7)
  L-aspartate + ATP = 4-phospho-L-aspartate + ADP [RHEA:23776]
Step 2 of 5: aspartate-semialdehyde dehydrogenase (EC 1.2.1.11). Genes: asd (SAMN02910323_0902, A0A1K1MJQ6)
  L-aspartate 4-semialdehyde + phosphate + NADP(+) = 4-phospho-L-aspartate + NADPH + H(+) [RHEA:24284]
Step 3 of 5: homoserine dehydrogenase (EC 1.1.1.3). Genes: SAMN02910323_0950 (A0A1K1MM88)
  L-homoserine + NADP(+) = L-aspartate 4-semialdehyde + NADPH + H(+) [RHEA:15761]
Step 4 of 5: homoserine kinase (EC 2.7.1.39). Genes: thrB (SAMN02910323_0949, A0A1K1MMH0)
  L-homoserine + ATP = O-phospho-L-homoserine + ADP + H(+) [RHEA:13985]
